One subsystem of Haecon_GEMv0.1 (haecon-GEM), a genome-scale metabolic model of Haemonchus contortus: 21 reactions and 5 genes.

reaction | equation | compartment | EC | gene rule | PMID
ATP:pantothenate 4'-phosphotransferase | ATP + pantetheine → ADP + H+ + phosphopantetheine | mitochondria | 2.7.1.33, 2.7.1.34 | V3C99_005559 | 13163064, 15105273, 15659606
[Acyl-carrier-protein] 4'-pantetheine-phosphohydrolase | H+ + mitoApo-[ACP] + phosphopantetheine → H2O + mitoACP | mitochondria | 3.1.4.14 | - | 5553404, 5671058
ATP:pantetheine-4'-phosphate adenylyltransferase | ATP + H+ + phosphopantetheine → dephospho-CoA + PPi | mitochondria | 2.7.7.3 | V3C99_004265 | 11923312, 11994049, 13163064, 15893380
ATP:dephospho-CoA 3'-phosphotransferase | ATP + dephospho-CoA → ADP + CoA + H+ | mitochondria | 2.7.1.24 | V3C99_004265 | 11923312, 11994049, 13163064, 15893380
ATP:pantothenate 4'-phosphotransferase | ATP + pantothenate → ADP + D-4-phosphopantothenate + H+ | cytosol | 2.7.1.33 | V3C99_005559 | 10625688, 11923312, 13630913, 15105273, 15659606, 15893380, 16040613, 17242360, 2995137, 2999132, 4337331, 7084227
(R)-4'-phosphopantothenate:L-cysteine ligase | CTP + cysteine + D-4-phosphopantothenate → (R)-4-phosphopantothenoyl-cysteine + CMP + H+ + PPi | cytosol | 6.3.2.5 | V3C99_000743 | 11923312, 12906824, 15893380
N-[(R)-4'-Phosphopantothenoyl]-L-cysteine carboxy-lyase | (R)-4-phosphopantothenoyl-cysteine + H+ ⇌ CO2 + phosphopantetheine | cytosol | 4.1.1.36 | V3C99_016644 | 11923312, 13630913, 15893380, 4459135, 6061681
ATP:pantetheine-4'-phosphate adenylyltransferase | ATP + H+ + phosphopantetheine → dephospho-CoA + PPi | cytosol | 2.7.7.3 | V3C99_004265 | 11923312, 11994049, 13163064, 15893380
ATP:dephospho-CoA 3'-phosphotransferase | ATP + dephospho-CoA → ADP + CoA + H+ | cytosol | 2.7.1.24 | V3C99_004265 | 11923312, 11994049, 13163064, 15893380
ATP:pantothenate 4'-phosphotransferase | (R)-4-phosphopantothenoyl-cysteine + ADP + H+ ⇌ ATP + N-pantothenoylcysteine | cytosol | 2.7.1.33 | V3C99_005559 | 10625688, 13630913, 15105273, 15659606, 16040613
N-((R)-Pantothenoyl)-L-cysteine carboxy-lyase | H+ + N-pantothenoylcysteine → CO2 + pantetheine | cytosol | 4.1.1.30 | - | 13163064
ATP:pantothenate 4'-phosphotransferase | ATP + pantetheine → ADP + H+ + phosphopantetheine | cytosol | 2.7.1.33, 2.7.1.34 | V3C99_005559 | 13163064, 15105273, 15659606
Phosphopantothenate-Cysteine Ligase | ATP + cysteine + D-4-phosphopantothenate → (R)-4-phosphopantothenoyl-cysteine + AMP + H+ + PPi | cytosol | 3.1.3.4 | V3C99_000743 | -
ATP:pantothenate 4'-phosphotransferase | (R)-4-phosphopantothenoyl-cysteine + ADP + H+ ⇌ ATP + N-pantothenoylcysteine | mitochondria | 2.7.1.33 | V3C99_005559 | 10625688, 13630913, 15105273, 15659606, 16040613
N-[(R)-4'-Phosphopantothenoyl]-L-cysteine carboxy-lyase | (R)-4-phosphopantothenoyl-cysteine + H+ → CO2 + phosphopantetheine | mitochondria | 4.1.1.36 | V3C99_016644 | 11923312, 13630913, 15893380, 4459135, 6061681
Pantothenate Kinase, Mitochondrial | ATP + pantothenate → ADP + H+ + D-4-phosphopantothenate | mitochondria | 2.7.1.33 | V3C99_005559 | 11479594, 11923312, 12554685
Lysosomal Acid Phosphorylase (CoA) | H2O + CoA → Pi + dephospho-CoA | extracellular | - | - | -
Pyrophasphatase (Dephospho Coenzyme A, Extracellular) | H2O + dephospho-CoA → AMP + 2 H+ + phosphopantetheine | extracellular | - | - | -
Phosphatase, Extracellular | H2O + phosphopantetheine → Pi + pantetheine | extracellular | - | - | -
[Acyl-carrier-protein] 4'-pantetheine-phosphohydrolase | [ACP] + H2O → apo-[ACP] + H+ + phosphopantetheine | cytosol | 3.1.4.14 | - | 220505, 5671058
CoA:apo-[acyl-carrier-protein] pantetheinephosphotransferase | apo-[ACP] + CoA → [ACP] + H+ + PAP | cytosol | 2.7.8.- | V3C99_014698 | 12815048, 4561013

Genes: V3C99_004265, V3C99_014698, V3C99_005559, V3C99_000743, V3C99_016644

Subsystem: Pantothenate and CoA metabolism